A KEGG organism pathway
Organism: Bacillus siamensis (Prokaryotes > Bacteria > Bacilli > Bacillus)
The steps and any description are KEGG's general ones. This genome's genes are matched to them by orthology.

Reaction sequence 1:
1) D-Fructose 6-phosphate => D-Glucosamine 6-phosphate. L-Glutamine + D-Fructose 6-phosphate <=> L-Glutamate + D-Glucosamine 6-phosphate (R00768, EC 2.6.1.16). Catalysed by glutamine---fructose-6-phosphate transaminase (isomerizing): glmS (CWD84_20830).
2) D-Glucosamine 6-phosphate <=> alpha-D-Glucosamine 1-phosphate. alpha-D-Glucosamine 1-phosphate <=> D-Glucosamine 6-phosphate (R02060, EC 5.4.2.10). Catalysed by phosphoglucosamine mutase: CWD84_20835.
3) alpha-D-Glucosamine 1-phosphate => N-Acetyl-alpha-D-glucosamine 1-phosphate. Acetyl-CoA + alpha-D-Glucosamine 1-phosphate <=> CoA + N-Acetyl-alpha-D-glucosamine 1-phosphate (R05332, EC 2.3.1.157). Catalysed by bifunctional UDP-N-acetylglucosamine pyrophosphorylase / glucosamine-1-phosphate N-acetyltransferase: glmU (CWD84_21665).
4) N-Acetyl-alpha-D-glucosamine 1-phosphate => UDP-N-acetyl-alpha-D-glucosamine. UTP + N-Acetyl-alpha-D-glucosamine 1-phosphate <=> Diphosphate + UDP-N-acetyl-alpha-D-glucosamine (R00416, EC 2.7.7.23). Catalysed by bifunctional UDP-N-acetylglucosamine pyrophosphorylase / glucosamine-1-phosphate N-acetyltransferase: glmU.
5) UDP-N-acetyl-alpha-D-glucosamine => UDP-N-acetyl-3-(1-carboxyvinyl)-D-glucosamine. Phosphoenolpyruvate + UDP-N-acetyl-alpha-D-glucosamine <=> UDP-N-acetyl-3-(1-carboxyvinyl)-D-glucosamine + Orthophosphate (R00660, EC 2.5.1.7). Catalysed by UDP-N-acetylglucosamine 1-carboxyvinyltransferase: CWD84_01955, murA (CWD84_02130).
6) UDP-N-acetyl-3-(1-carboxyvinyl)-D-glucosamine => UDP-N-acetylmuramate. UDP-N-acetylmuramate + NAD+ <=> UDP-N-acetyl-3-(1-carboxyvinyl)-D-glucosamine + NADH + H+ (R03191, EC 1.3.1.98). Catalysed by UDP-N-acetylmuramate dehydrogenase: CWD84_13690. Alternatively: UDP-N-acetylmuramate + NADP+ <=> UDP-N-acetyl-3-(1-carboxyvinyl)-D-glucosamine + NADPH + H+ (R03192, EC 1.3.1.98). Catalysed by UDP-N-acetylmuramate dehydrogenase: CWD84_13690.

Reaction sequence 2:
1) alpha-D-Glucose => alpha-D-Glucose 6-phosphate. ATP + alpha-D-Glucose <=> ADP + alpha-D-Glucose 6-phosphate (R01786, EC 2.7.1.2). Catalysed by glucokinase: CWD84_09360.
2) alpha-D-Glucose 6-phosphate <=> D-Glucose 1-phosphate. D-Glucose 1-phosphate <=> alpha-D-Glucose 6-phosphate (R00959, EC 5.4.2.2). Catalysed by phosphoglucomutase: CWD84_16985.
3) D-Glucose 1-phosphate <=> UDP-glucose. UTP + D-Glucose 1-phosphate <=> Diphosphate + UDP-glucose (R00289, EC 2.7.7.9). Catalysed by UTP--glucose-1-phosphate uridylyltransferase: galU (CWD84_02645), galU (CWD84_11840).

Reaction sequence 3:
1) alpha-D-Galactose => alpha-D-Galactose 1-phosphate. ATP + alpha-D-Galactose <=> ADP + alpha-D-Galactose 1-phosphate (R01092, EC 2.7.1.6). Catalysed by galactokinase: CWD84_01435, CWD84_15270.
2) alpha-D-Galactose 1-phosphate <=> UDP-alpha-D-galactose. UDP-glucose + alpha-D-Galactose 1-phosphate <=> D-Glucose 1-phosphate + UDP-alpha-D-galactose (R00955, EC 2.7.7.12). Catalysed by UDPglucose--hexose-1-phosphate uridylyltransferase: galT (CWD84_01440), galT (CWD84_15280).

Further reactions:
* UDP-glucose => UDP-glucuronate. UDP-glucose + H2O + 2 NAD+ <=> UDP-glucuronate + 2 NADH + 2 H+ (R00286, EC 1.1.1.22). Catalysed by UDPglucose 6-dehydrogenase: CWD84_02375, CWD84_02690.
* D-Fructose 6-phosphate <=> D-Mannose 6-phosphate. D-Mannose 6-phosphate <=> D-Fructose 6-phosphate (R00772, EC 5.3.1.8). Catalysed by mannose-6-phosphate isomerase: manA (CWD84_02600).
* UDP-glucose <=> UDP-alpha-D-galactose (R00291, EC 5.1.3.2). Catalysed by UDP-glucose 4-epimerase: galE (CWD84_01120), galE (CWD84_15275).
* D-Glucosamine 6-phosphate => D-Fructose 6-phosphate. D-Glucosamine 6-phosphate + H2O <=> D-Fructose 6-phosphate + Ammonia (R00765, EC 3.5.99.6). Catalysed by glucosamine-6-phosphate deaminase: nagB (CWD84_02955).
* UDP-N-acetyl-alpha-D-glucosamine <=> UDP-N-acetyl-D-mannosamine (R00420, EC 5.1.3.14). Catalysed by UDP-N-acetylglucosamine 2-epimerase (non-hydrolysing): CWD84_02650.
* N-Acetyl-D-glucosamine 6-phosphate => D-Glucosamine 6-phosphate. N-Acetyl-D-glucosamine 6-phosphate + H2O <=> D-Glucosamine 6-phosphate + Acetate (R02059, EC 3.5.1.25). Catalysed by N-acetylglucosamine-6-phosphate deacetylase: nagA (CWD84_02960).
* N-Acetyl-D-glucosamine => N-Acetyl-D-glucosamine 6-phosphate. Protein N(pi)-phospho-L-histidine + N-Acetyl-D-glucosamine <=> Protein histidine + N-Acetyl-D-glucosamine 6-phosphate (R05199, EC 2.7.1.193). Catalysed by sugar PTS system EIIA component: CWD84_10770; N-acetylglucosamine PTS system EIICBA or EIICB component: CWD84_18120.
* Chitobiose => N-Acetyl-D-glucosamine. Chitobiose + H2O <=> 2 N-Acetyl-D-glucosamine (R00022, EC 3.2.1.52). Catalysed by beta-N-acetylhexosaminidase: CWD84_20910.
* N-Acetylmuramic acid 6-phosphate <=> N-Acetyl-D-glucosamine 6-phosphate. (R)-Lactate + N-Acetyl-D-glucosamine 6-phosphate <=> N-Acetylmuramic acid 6-phosphate + H2O (R08555, EC 4.2.1.126). Catalysed by N-acetylmuramic acid 6-phosphate etherase: murQ (CWD84_20895).
* N-Acetylmuramate => N-Acetylmuramic acid 6-phosphate. N-Acetylmuramate + Protein N(pi)-phospho-L-histidine <=> N-Acetylmuramic acid 6-phosphate + Protein histidine (R08559, EC 2.7.1.192). Catalysed by sugar PTS system EIIA component: CWD84_10770.
* alpha-D-Glucose 6-phosphate <=> beta-D-Fructose 6-phosphate (R02740, EC 5.3.1.9). Catalysed by glucose-6-phosphate isomerase: CWD84_05150.
* alpha-D-Glucose 6-phosphate <=> D-Fructose 6-phosphate (R13199, EC 5.3.1.9). Catalysed by glucose-6-phosphate isomerase: CWD84_05150.
* D-Glucose 1-phosphate <=> CDP-glucose. CTP + D-Glucose 1-phosphate <=> Diphosphate + CDP-glucose (R00956, EC 2.7.7.33). Catalysed by glucose-1-phosphate cytidylyltransferase: CWD84_18315.
* 1,4-beta-D-Xylan => D-Xylose. D-Xylose + 1,4-beta-D-Xylan <=> 1,4-beta-D-Xylan + H2O (R01433, EC 3.2.1.37). Catalysed by xylan 1,4-beta-xylosidase: CWD84_12255.
* Arabinan => L-Arabinose. Arabinan + H2O <=> Arabinan + L-Arabinose (R01762, EC 3.2.1.55). Catalysed by alpha-L-arabinofuranosidase: CWD84_06555, CWD84_06660; arabinoxylan arabinofuranohydrolase: CWD84_11920.
* D-Fructose => D-Fructose 6-phosphate. ATP + D-Fructose <=> ADP + D-Fructose 6-phosphate (R00760, EC 2.7.1.4). Catalysed by fructokinase: CWD84_18785.
* D-Glucose => alpha-D-Glucose 6-phosphate. Protein N(pi)-phospho-L-histidine + D-Glucose <=> Protein histidine + alpha-D-Glucose 6-phosphate (R02738, EC 2.7.1.199). Catalysed by sugar PTS system EIIA component: CWD84_10770; glucose PTS system EIICBA or EIICB component: CWD84_14420.

Other genes on the map:
* CWD84_18310: sugar dehydratase [K01709; EC 4.2.1.45]

The pathway described above: Amino sugar and nucleotide sugar metabolism - Bacillus siamensis
KEGG pathway bsia00520
Class: Metabolism > Glycan biosynthesis and metabolism

Modules complete in this genome:
* UDP-Glc biosynthesis, Glc => UDP-Glc (M00549)
* UDP-Gal biosynthesis, Gal => UDP-Gal (M00554)
* UDP-GlcNAc biosynthesis, prokaryotes, Fru-6P => UDP-GlcNAc (M00909)
* UDP-MurNAc biosynthesis, Fru-6P => UDP-MurNAc (M00995)
